Phospholipid biosynthesis in Aquabacterium olei NBRC 110486

Genome GCF_003100395.1 (Betaproteobacteria); 7 of 8 orthologous groups present.

- PlsC, 1-acyl-sn-glycerol-3-phosphate acyltransferase (COG0204; EC 2.3.1.51): DEH84_RS04250 (WP_109035066.1, 289 aa), DEH84_RS04735 (WP_109035224.1, 635 aa), DEH84_RS09785 (WP_109036694.1, 250 aa), DEH84_RS12835 (WP_109037203.1, 264 aa)
- CdsA, CDP-diglyceride synthetase (COG0575; EC 2.7.7.41): DEH84_RS07770 (WP_109036275.1, 307 aa)
- Cls, Phosphatidylserine/phosphatidylglycerophosphate/cardiolipin synthase (COG1502; EC 2.7.8.8): DEH84_RS01095 (WP_218929744.1, 405 aa), DEH84_RS12515 (WP_109037145.1, 433 aa)
- Psd, Phosphatidylserine decarboxylase (COG0688; EC 4.1.1.65): DEH84_RS07215 (WP_109038261.1, 279 aa)
- PgsA, Phosphatidylglycerophosphate synthase (COG0558; EC 2.7.8.5): DEH84_RS06760 (WP_109035930.1, 189 aa)
- PgpA, Phosphatidylglycerophosphatase A (COG1267; EC 3.1.3.27): DEH84_RS17040 (WP_109038055.1, 192 aa)
- PgpB, Membrane-associated phospholipid phosphatase (COG0671; EC 3.1.3.27): DEH84_RS03575 (WP_218929753.1, 202 aa)
Not found in this genome: PlsB (COG2937)
